Pathway: Thiamine metabolism - Clupea harengus (Atlantic herring)
KEGG pathway char00730
Organism: Clupea harengus (Atlantic herring) (Eukaryotes > Animals > Fishes > other Teleostei)
Projected from a reference pathway through KEGG orthologs, so not all of it need apply to this organism.
Class: Metabolism > Metabolism of cofactors and vitamins

Reactions
  Thiamin monophosphate => Thiamine. Thiamin monophosphate + H2O <=> Thiamine + Orthophosphate (R02135, EC 3.1.3.1, 3.1.3.2). Catalysed by alkaline phosphatase: alp3 (105890575), alpl (105900627), alpi.1 (105900923), alpi.2 (105900924); low molecular weight phosphotyrosine protein phosphatase: acp1 (105889799).
  Thiamine => Thiamin diphosphate. ATP + Thiamine <=> AMP + Thiamin diphosphate (R00619, EC 2.7.6.2). Catalysed by thiamine pyrophosphokinase: tpk1 (105905261).
  Thiamin diphosphate => Thiamin monophosphate. Thiamin diphosphate + H2O <=> Thiamin monophosphate + Orthophosphate (R00615, EC 3.6.1.15). Catalysed by nucleoside-triphosphatase: ntpcr (105890948).
  Thiamin triphosphate => Thiamin diphosphate. Thiamin triphosphate + H2O <=> Thiamin diphosphate + Orthophosphate (R00618, EC 3.6.1.28). Catalysed by thiamine-triphosphatase: thtpa (122130370).
  Thiamin diphosphate => Thiamin triphosphate. Thiamin diphosphate + ADP <=> Thiamin triphosphate + AMP (R11319, EC 2.7.4.3). Catalysed by adenylate kinase: ak5 (105889486), ak1 (105889800), ak8 (105891614), ak7b (105908224), ak5l (105912065), ak4 (105913172), ak2 (122131972).
  [Enzyme]-cysteine + L-Cysteine => [Enzyme]-S-sulfanylcysteine. [Enzyme]-cysteine + L-Cysteine <=> [Enzyme]-S-sulfanylcysteine + L-Alanine (R07460, EC 2.8.1.7). Catalysed by cysteine desulfurase: nfs1 (105912235).
